Organism: Natronoflexus pectinivorans. Proteins placed by automatic annotation (unreviewed entries).

Sub-pathway: L-threonine from L-aspartate
Step 1 of 5: aspartate kinase (EC 2.7.2.4). Genes: EV194_1174 (A0A4R2GCD5), EV194_10183 (A0A4R2GMK5)
  L-aspartate + ATP = 4-phospho-L-aspartate + ADP [RHEA:23776]
Step 1 of 5: aspartate kinase (EC 2.7.2.4); homoserine dehydrogenase (EC 1.1.1.3). Genes: EV194_11841 (A0A4R2G9T5)
  L-aspartate + ATP = 4-phospho-L-aspartate + ADP [RHEA:23776]
  L-homoserine + NAD(+) = L-aspartate 4-semialdehyde + NADH + H(+) [RHEA:15757]
  L-homoserine + NADP(+) = L-aspartate 4-semialdehyde + NADPH + H(+) [RHEA:15761]
Step 2 of 5: aspartate-semialdehyde dehydrogenase (EC 1.2.1.11). Genes: asd (EV194_10580, A0A4R2GIE2)
  L-aspartate 4-semialdehyde + phosphate + NADP(+) = 4-phospho-L-aspartate + NADPH + H(+) [RHEA:24284]
Step 3 of 5: homoserine dehydrogenase (EC 1.1.1.3). Genes: EV194_11044 (A0A4R2GG92)
  L-homoserine + NADP(+) = L-aspartate 4-semialdehyde + NADPH + H(+) [RHEA:15761]
Step 5 of 5: threonine synthase (EC 4.2.3.1). Genes: EV194_103163 (A0A4R2GKE7)
  O-phospho-L-homoserine + H2O = L-threonine + phosphate [RHEA:10840]

Pathway: L-threonine biosynthesis (amino-acid biosynthesis) in Natronoflexus pectinivorans.
